One subsystem of AGORA2 Klebsiella pneumoniae CHS153, a genome-scale metabolic model of Klebsiella pneumoniae CHS153, version 2.01: 26 reactions and 40 genes.
Reactions are grouped by the subsystem they have in other AGORA2 strains.

1. gluconate 2-dehydrogenase (acceptor), EC 1.1.99.3
   FAD + D-gluconate -> 2-Dehydro-D-gluconate + FADH2  (cytoplasm)
   Genes: Klebsiella_pneumoniae_CHS153__.RAST.CDS.3014 or Klebsiella_pneumoniae_CHS153__.RAST.CDS.3015 or Klebsiella_pneumoniae_CHS153__.RAST.CDS.3013

2. Deoxyribokinase, EC 2.7.1.15
   ATP + 2-deoxy-D-ribose -> 2-deoxy-D-ribose 5-phosphate(2-) + ADP + H+  (cytoplasm)
   Genes: Klebsiella_pneumoniae_CHS153__.RAST.CDS.1673 or Klebsiella_pneumoniae_CHS153__.RAST.CDS.5420 or Klebsiella_pneumoniae_CHS153__.RAST.CDS.43 or Klebsiella_pneumoniae_CHS153__.RAST.CDS.1285

3. 2-Deoxy-D-ribose-5-phosphate acetaldehyde-lyase, EC 4.1.2.4
   2-deoxy-D-ribose 5-phosphate(2-) <-> Acetaldehyde + Glyceraldehyde 3-phosphate  (cytoplasm)
   Genes: Klebsiella_pneumoniae_CHS153__.RAST.CDS.69 or Klebsiella_pneumoniae_CHS153__.RAST.CDS.1895

4. Transaldolase, EC 2.2.1.2
   Glyceraldehyde 3-phosphate + Sedoheptulose 7-phosphate <-> D-Erythrose 4-phosphate + D-Fructose 6-phosphate  (cytoplasm)
   Genes: Klebsiella_pneumoniae_CHS153__.RAST.CDS.1923 or Klebsiella_pneumoniae_CHS153__.RAST.CDS.2227 or Klebsiella_pneumoniae_CHS153__.RAST.CDS.3900

5. Sedoheptulose 1,7-bisphosphate D-glyceraldehyde-3-phosphate-lyase, EC 4.1.2.13
   Sedoheptulose 1,7-bisphosphate <-> Dihydroxyacetone phosphate + D-Erythrose 4-phosphate  (cytoplasm)
   Genes: Klebsiella_pneumoniae_CHS153__.RAST.CDS.1674 or Klebsiella_pneumoniae_CHS153__.RAST.CDS.4530 or Klebsiella_pneumoniae_CHS153__.RAST.CDS.3643

6. Transketolase, EC 2.2.1.1
   D-Erythrose 4-phosphate + D-xylulose 5-phosphate(2-) <-> D-Fructose 6-phosphate + Glyceraldehyde 3-phosphate  (cytoplasm)
   Genes: Klebsiella_pneumoniae_CHS153__.RAST.CDS.4533 or Klebsiella_pneumoniae_CHS153__.RAST.CDS.3901 or Klebsiella_pneumoniae_CHS153__.RAST.CDS.1103 or Klebsiella_pneumoniae_CHS153__.RAST.CDS.1323 or Klebsiella_pneumoniae_CHS153__.RAST.CDS.1324 or Klebsiella_pneumoniae_CHS153__.RAST.CDS.1104

7. Transketolase, EC 2.2.1.1
   alpha-D-Ribose 5-phosphate + D-xylulose 5-phosphate(2-) <-> Glyceraldehyde 3-phosphate + Sedoheptulose 7-phosphate  (cytoplasm)
   Genes: Klebsiella_pneumoniae_CHS153__.RAST.CDS.4533 or Klebsiella_pneumoniae_CHS153__.RAST.CDS.3901 or Klebsiella_pneumoniae_CHS153__.RAST.CDS.1103 or Klebsiella_pneumoniae_CHS153__.RAST.CDS.1323 or Klebsiella_pneumoniae_CHS153__.RAST.CDS.1324 or Klebsiella_pneumoniae_CHS153__.RAST.CDS.1104

8. ATPSedoheptulose 7-phosphate 1-phosphotransferase, EC 2.7.1.11
   ATP + Sedoheptulose 7-phosphate -> ADP + H+ + Sedoheptulose 1,7-bisphosphate  (cytoplasm)
   Genes: Klebsiella_pneumoniae_CHS153__.RAST.CDS.2176 or Klebsiella_pneumoniae_CHS153__.RAST.CDS.2207

9. 2-Deoxy-D-Ribose 1-Phosphate 1, 5-Phosphomutase Ec:5.4.2.7
   2-Deoxy-D-ribose 1-phosphate <-> 2-deoxy-D-ribose 5-phosphate(2-)  (cytoplasm)
   Genes: Klebsiella_pneumoniae_CHS153__.RAST.CDS.1897

10. beta-D-Glucose-6-phosphateNADP+ 1-oxoreductase, EC 1.1.1.49
   beta-D-glucose 6-phosphate + NADP+ <-> 6-phospho-D-glucono-1,5-lactone + H+ + NADPH  (cytoplasm)
   Genes: Klebsiella_pneumoniae_CHS153__.RAST.CDS.3330

11. 6-Phosphogluconolactonase, EC 3.1.1.31
   6-phospho-D-glucono-1,5-lactone + H2O -> 6-Phospho-D-gluconate + H+  (cytoplasm)
   Genes: Klebsiella_pneumoniae_CHS153__.RAST.CDS.1155

12. 6-phosphogluconate dehydratase, EC 4.2.1.12
   6-Phospho-D-gluconate -> 2-Dehydro-3-deoxy-D-gluconate 6-phosphate + H2O  (cytoplasm)
   Genes: Klebsiella_pneumoniae_CHS153__.RAST.CDS.3329

13. 2-dehydro-3-deoxy-phosphogluconate aldolase, EC 4.1.2.14
   2-Dehydro-3-deoxy-D-gluconate 6-phosphate -> Glyceraldehyde 3-phosphate + Pyruvate  (cytoplasm)

14. Phosphogluconate Dehydrogenase, EC 1.1.1.351, 1.1.1.44
   6-Phospho-D-gluconate + NADP+ -> CO2 + NADPH + D-ribulose 5-phosphate(2-)  (cytoplasm)
   Genes: Klebsiella_pneumoniae_CHS153__.RAST.CDS.3596

15. Ribulose 5-Phosphate 3-Epimerase, EC 5.1.3.1
   D-ribulose 5-phosphate(2-) <-> D-xylulose 5-phosphate(2-)  (cytoplasm)
   Genes: Klebsiella_pneumoniae_CHS153__.RAST.CDS.25 or Klebsiella_pneumoniae_CHS153__.RAST.CDS.71 or Klebsiella_pneumoniae_CHS153__.RAST.CDS.5012

16. Ribose-5-Phosphate Isomerase, EC 5.3.1.6
   alpha-D-Ribose 5-phosphate <-> D-ribulose 5-phosphate(2-)  (cytoplasm)
   Genes: Klebsiella_pneumoniae_CHS153__.RAST.CDS.4525

17. phosphogluconate dehydrogenase, NAD-dependent
   6-Phospho-D-gluconate + NAD+ -> CO2 + NADH + D-ribulose 5-phosphate(2-)  (cytoplasm)
   Genes: Klebsiella_pneumoniae_CHS153__.RAST.CDS.3596

18. glucose 6-phosphate dehydrogenase
   D-Glucose 6-phosphate + NADP+ -> 6-phospho-D-glucono-1,5-lactone + H+ + NADPH  (cytoplasm)
   Genes: Klebsiella_pneumoniae_CHS153__.RAST.CDS.3330

19. Glucose dehydrogenase (ubiquinone-8 as acceptor), periplasmatic
   D-glucose [periplasm] + H2O [periplasm] + Ubiquinone-8 [cytoplasm] -> D-gluconate [periplasm] + H+ [periplasm] + Ubiquinol-8 [cytoplasm]

20. gluconokinase, EC 2.7.1.12
   ATP + D-gluconate -> 6-Phospho-D-gluconate + ADP + H+  (cytoplasm)
   Genes: Klebsiella_pneumoniae_CHS153__.RAST.CDS.5059

21. Phosphopentomutase, EC 5.4.2.-, 5.4.2.2, 5.4.2.7
   alpha-D-Ribose 1-phosphate <-> alpha-D-Ribose 5-phosphate  (cytoplasm)
   Genes: Klebsiella_pneumoniae_CHS153__.RAST.CDS.1897

22. Phosphoribosylpyrophosphate Synthetase, EC 2.7.6.1
   ATP + alpha-D-Ribose 5-phosphate <-> AMP + H+ + 5-Phospho-alpha-D-ribose 1-diphosphate  (cytoplasm)
   Genes: Klebsiella_pneumoniae_CHS153__.RAST.CDS.3182

23. Ribokinase, EC 2.7.1.15
   ATP + D-ribose -> ADP + H+ + alpha-D-Ribose 5-phosphate  (cytoplasm)
   Genes: Klebsiella_pneumoniae_CHS153__.RAST.CDS.1673 or Klebsiella_pneumoniae_CHS153__.RAST.CDS.5420 or Klebsiella_pneumoniae_CHS153__.RAST.CDS.43 or Klebsiella_pneumoniae_CHS153__.RAST.CDS.1285

24. D-Ribulokinase, EC 2.7.1.47
   ATP + D-ribulose -> ADP + H+ + D-ribulose 5-phosphate(2-)  (cytoplasm)
   Genes: Klebsiella_pneumoniae_CHS153__.RAST.CDS.1979 or Klebsiella_pneumoniae_CHS153__.RAST.CDS.3641

25. L-ribulokinase (L-ribulose), EC 2.7.1.16
   ATP + L-Ribulose -> ADP + H+ + L-Ribulose 5-phosphate  (cytoplasm)
   Genes: Klebsiella_pneumoniae_CHS153__.RAST.CDS.1979

26. Xylulokinase, EC 2.7.1.17
   ATP + D-xylulose -> ADP + H+ + D-xylulose 5-phosphate(2-)  (cytoplasm)
   Genes: Klebsiella_pneumoniae_CHS153__.RAST.CDS.3636 or Klebsiella_pneumoniae_CHS153__.RAST.CDS.68 or Klebsiella_pneumoniae_CHS153__.RAST.CDS.5190 or Klebsiella_pneumoniae_CHS153__.RAST.CDS.5547

Genes: Klebsiella_pneumoniae_CHS153__.RAST.CDS.3014, Klebsiella_pneumoniae_CHS153__.RAST.CDS.3015, Klebsiella_pneumoniae_CHS153__.RAST.CDS.3013, Klebsiella_pneumoniae_CHS153__.RAST.CDS.1673, Klebsiella_pneumoniae_CHS153__.RAST.CDS.5420, Klebsiella_pneumoniae_CHS153__.RAST.CDS.43, Klebsiella_pneumoniae_CHS153__.RAST.CDS.1285, Klebsiella_pneumoniae_CHS153__.RAST.CDS.69, Klebsiella_pneumoniae_CHS153__.RAST.CDS.1895, Klebsiella_pneumoniae_CHS153__.RAST.CDS.3329, Klebsiella_pneumoniae_CHS153__.RAST.CDS.1674, Klebsiella_pneumoniae_CHS153__.RAST.CDS.4530, Klebsiella_pneumoniae_CHS153__.RAST.CDS.3643, Klebsiella_pneumoniae_CHS153__.RAST.CDS.3330, Klebsiella_pneumoniae_CHS153__.RAST.CDS.3596, Klebsiella_pneumoniae_CHS153__.RAST.CDS.5059, Klebsiella_pneumoniae_CHS153__.RAST.CDS.2176, Klebsiella_pneumoniae_CHS153__.RAST.CDS.2207, Klebsiella_pneumoniae_CHS153__.RAST.CDS.1155, Klebsiella_pneumoniae_CHS153__.RAST.CDS.1897, Klebsiella_pneumoniae_CHS153__.RAST.CDS.3182, Klebsiella_pneumoniae_CHS153__.RAST.CDS.1979, Klebsiella_pneumoniae_CHS153__.RAST.CDS.3641, Klebsiella_pneumoniae_CHS153__.RAST.CDS.25, Klebsiella_pneumoniae_CHS153__.RAST.CDS.71, Klebsiella_pneumoniae_CHS153__.RAST.CDS.5012, Klebsiella_pneumoniae_CHS153__.RAST.CDS.4525, Klebsiella_pneumoniae_CHS153__.RAST.CDS.1923, Klebsiella_pneumoniae_CHS153__.RAST.CDS.2227, Klebsiella_pneumoniae_CHS153__.RAST.CDS.3900, Klebsiella_pneumoniae_CHS153__.RAST.CDS.4533, Klebsiella_pneumoniae_CHS153__.RAST.CDS.3901, Klebsiella_pneumoniae_CHS153__.RAST.CDS.1103, Klebsiella_pneumoniae_CHS153__.RAST.CDS.1323, Klebsiella_pneumoniae_CHS153__.RAST.CDS.1324, Klebsiella_pneumoniae_CHS153__.RAST.CDS.1104, Klebsiella_pneumoniae_CHS153__.RAST.CDS.3636, Klebsiella_pneumoniae_CHS153__.RAST.CDS.68, Klebsiella_pneumoniae_CHS153__.RAST.CDS.5190, Klebsiella_pneumoniae_CHS153__.RAST.CDS.5547

Subsystem: Pentose phosphate pathway